Cell wall organisation > hemicellulose > heteromannan > modification and degradation > endo-beta-1,4-mannanase
Cardamine hirsuta, MapMan bin assignment (PLAZA 5.0)

Identifier: 21.2.3.2.2
Parent bin: Cell wall organisation > hemicellulose > heteromannan > modification and degradation

Genes assigned to this bin (6):
CARHR001620, CARHR085460, CARHR111320, CARHR212280, CARHR236020, CARHR281290
